Phosphatidylglycerol biosynthesis in Franconibacter pulveris

Class: Phospholipid metabolism. Proteins placed by automatic annotation (unreviewed entries).

Sub-pathway: phosphatidylglycerol from CDP-diacylglycerol
Step 1 of 2: CDP-diacylglycerol--glycerol-3-phosphate 1-phosphatidyltransferase (EC 2.7.8.5). Genes: pgsA (ACH50_12240, A0A0J8VM57)
  a CDP-1,2-diacyl-sn-glycerol + sn-glycerol 3-phosphate = a 1,2-diacyl-sn-glycero-3-phospho-(1'-sn-glycero-3'-phosphate) + CMP + H(+) [RHEA:12593]
Step 2 of 2: phosphatidylglycerophosphatase (EC 3.1.3.27). Genes: ACH50_02455 (A0A0J8YFL2)
  a 1,2-diacyl-sn-glycero-3-phospho-(1'-sn-glycero-3'-phosphate) + H2O = a 1,2-diacyl-sn-glycero-3-phospho-(1'-sn-glycerol) + phosphate [RHEA:33751]
